Organism: Callorhinus ursinus. Proteins placed by automatic annotation (unreviewed entries).

Sub-pathway: protein N(6)-(lipoyl)lysine from octanoyl-[acyl-carrier-protein]
Step 1 of 2: lipoyl(octanoyl) transferase (EC 2.3.1.181). Genes: LIPT2 (A0A3Q7QWL4)
  octanoyl-[ACP] + L-lysyl-[protein] = N(6)-octanoyl-L-lysyl-[protein] + holo-[ACP] + H(+) [RHEA:17665]
Step 2 of 2: lipoyl synthase (EC 2.8.1.8). Genes: LIAS (A0A3Q7QCX2)
  [[Fe-S] cluster scaffold protein carrying a second [4Fe-4S](2+) cluster] + N(6)-octanoyl-L-lysyl-[protein] + 2 oxidized [2Fe-2S]-[ferredoxin] + 2 S-adenosyl-L-methionine + 4 H(+) = [[Fe-S] cluster scaffold protein] + N(6)-[(R)-dihydrolipoyl]-L-lysyl-[protein] + 4 Fe(3+) + 2 hydrogen sulfide + 2 5'-deoxyadenosine + 2 L-methionine + 2 reduced [2Fe-2S]-[ferredoxin] [RHEA:16585]

Pathway: protein lipoylation via endogenous pathway (protein modification) in Callorhinus ursinus.
